Bv2_034240_wzwm targets
Beta vulgaris, PlantRegMap

Method: promoter scan with the factor's binding motif, no further support

Genes with the motif in their promoter (923):
Bv6_145761z2109 Bv6_132980_satj Bv_003450_iwad Bv9_216190_tegt Bv9_204851z3035 Bv2_028370_yfeg Bv3_055160_fqdf Bv1_003360_mzed Bv6_137190_ntog Bv4_089470_tijh Bv4_086420_hqgp Bv6_138190_geph Bv3_070051z911 Bv5_100920_pzau Bv7_161911z2332 Bv1_001800_pxgh Bv6_147780_sxrd Bv8_189550_caik Bv8_194520_eojt Bv3_054290_thsy Bv7_157110_wuks Bv7_165660_efzf Bv3_056930_sjcg Bv9_207440_zupq Bv7_173020_ikts
Bv3_069960_onws Bv3_062680_mdnn Bv8_190620_hfmn Bv8_188881z2852 Bv9_203360_fejz Bv8_200210_uzdz Bv4_084180_ycnc Bv1_009620_irrt Bv1_011180_hdnk Bv8_185120_ngyr Bv9_224901z3345 Bv6_148690_cwdk Bv5_111000_ncra Bv6_135480_ktgm Bv4_081511z977 Bv2_041480_cmtf Bv1_014570_qdmm Bv9_214390_gyof Bv7_159470_nsgz Bv8_194230_twcz Bv1_013620_wrjg Bv9_203920_xdop Bv8_195330_sorc Bv9_211730_kfqa Bv6_129150_qkkf
Bv4_090491z1140 Bv5_099870_ypwu Bv6_155520_tesc Bv3_057990_odqf Bv9_203580_wysd Bv7_175930_dpqw Bv6_133430_gxzr Bv5_100900_rehy Bv9_215060_ajar Bv_018730_gxrt Bv8_183800_eqkn Bv6_135420_pesy Bv6_128180_ipme Bv8_184770_ifjr Bv1_018730_rzfg Bv3_062820_ctek Bv9_217760_fqen Bv3_048200_womc Bv3_057950_wahj Bv9_221460_zwrp Bv5_116510_aucf Bv8_181400_zguf Bv4_082200_aqse Bv6_130620_tsza Bv7_162780_jhfn
Bv7_159140_nctn Bv3_053910_cjpd Bv3_049910_ongj Bv3_067720_fihx Bv4_076950_qikh Bv3_061210_auoq Bv4_097270_ronh Bv5_099420_dudi Bv5_116000_mnrq Bv3_059250_ddks Bv9_225600_oqwo Bv5_114040_knod Bv3_058161z745 Bv7_169950_mjpg Bv3_056280_ezki Bv1_021530_jxgt Bv_004381z144 Bv5_110380_yxtq Bv1_014280_dpau Bv7_160180_ozmo Bv_004630_emyw Bv7_158960_egfc Bv4_077340_doya Bv2_047021z654 Bv6_151790_epnc
Bv5_100710_wcar Bv_015220_hzer Bv_012320_ning Bv3_067220_hrds Bv7_178270_zute Bv7_156790_fwwi Bv4_074620_fono Bv4_097280_uiny Bv6_153010_styz Bv8_192840_jnth Bv5_119440_etcj Bv4_085470_xxgw Bv3_064910_jhrt Bv8_189400_faqr Bv4_087660_jkns Bv8_189980_dfhu Bv7_165280_dtns Bv1_004550_iyof Bv1_007290_jjmy Bv9_219400_jqpq Bv3_051000_zcce Bv3_048980_adcg Bv4_072490_ozoq Bv2_031500_rxmr Bv6_141410_tpnm
Bv9_206700_sciy Bv1_011510_xysh Bv1_000940_rdqx Bv3_064180_dhqp Bv_011680_xzig Bv_009170_wryi Bv1_021630_kjnk Bv4_094410_gszm Bv6_135200_czjd Bv5_103170_nahq Bv2_037310_qqwg Bv7_180491z2688 Bv7_166470_zafk Bv8_190880_icgi Bv_007910_uwzj Bv4_071270_mqwu Bv5_104310_ixam Bv_005610_wgew Bv6_146380_hypt Bv8_191050_msor Bv8_191290_cxdf Bv8_187920_syei Bv5_098320_mkhi Bv6_146560_fpxs Bv_006010_ajds
Bv_002600_mhch Bv8_199380_cudx Bv9_211290_chfe Bv6_135920_agmc Bv6_149370_gsft Bv7_163750_gwoh Bv8_196820_shcg Bv9_214460_hfux Bv9_211860_xuwu Bv4_081520_xada Bv8_194530_eonu Bv4_075420_ydun Bv_002070_optq Bv2_044400_emdq Bv6_131331z1805 Bv6_137861z1841 Bv2_036880_ugrg Bv7_179260_jgzz Bv7_180480_gezh Bv9_216180_hmri Bv1_010770_rsxc Bv9_207840_wmqz Bv9_209160_qujj Bv6_141021z1913 Bv5_123460_awqj
Bv5_099840_spmi Bv9_219510_hdyh Bv8_195340_ndws Bv8_183480_emcq Bv_024351z2093 Bv9_224871z3344 Bv4_077140_frye Bv3_051610_zttw Bv8_188170_uiui Bv4_095800_rgfa Bv7_169370_ujfo Bv2_029710_dytg Bv2_042880_ryrq Bv4_092370_cxsc Bv7_178370_zkfo Bv_007140_akrk Bv_001150_xsws Bv6_138790_oktq Bv3_053720_asdi Bv_000570_pmqw Bv4_075850_dkhe Bv1_004460_zgiu Bv4_094751z1222 Bv3_065080_hrrq Bv6_133520_ayus
Bv9_216860_tmjz Bv6_130440_kucd Bv9_223010_tskw Bv3_054750_rmqw Bv6_148700_wcrq Bv2_023570_xxaq Bv7_162150_nzmn Bv9_208330_atca Bv_015861z548 Bv4_078830_aidg Bv3_047980_ftmn Bv4_082310_tafi Bv5_115980_afxd Bv_002400_rodq Bv6_130160_gdqw Bv8_182630_efmo Bv6_146300_ukjg Bv4_085740_dhhk Bv8_202110_ueam Bv9_210951z3248 Bv6_152280_prug Bv1_004830_jtmy Bv_038811z6577 Bv_015760_irkm Bv8_190820_fais
Bv_003530_mngq Bv8_198720_xjoi Bv4_090280_jmod Bv5_099580_toan Bv_008060_ujgo Bv8_201810_qdzz Bv2_044710_ixdx Bv6_146330_udqu Bv6_145580_sorw Bv4_079420_wnrc Bv5_112130_sscq Bv7_166291z2512 Bv1_000380_fhar Bv6_127440_daxq Bv2_037760_pfyd Bv9_218990_qxcs Bv1_017840_jhfd Bv1_019970_epdp Bv2_045840_qtyg Bv9_223190_cppa Bv2_028310_tntp Bv3_063490_wxuk Bv7_162250_pymu Bv1_004640_ejnz Bv9_224610_dduj
Bv5_098390_xymw Bv6_147740_tyxg Bv5_117910_kmew Bv7_157730_wzhn Bv9_210101z3222 Bv3_052550_nuer Bv9_212401z3276 Bv4_074740_miaa Bv9_204810_fain Bv2_046780_sfha Bv_031861z3929 Bv7_163200_eihj Bv2_030490_jgio Bv2_033510_wdgy Bv9_218020_yahr Bv6_137530_mjac Bv_022241z1691 Bv5_108520_ezor Bv5_119180_rhek Bv8_198620_mxzc Bv8_189560_xhrj Bv3_059910_csuc Bv9_203420_utym Bv3_067280_htpw Bv3_057331z727
Bv_024571z2138 Bv5_126050_qnfy Bv9_218230_inmt Bv7_176820_ansa Bv9_202550_xoqp Bv7_175160_upkn Bv7_163600_xkui Bv6_140700_qxsy Bv9_220520_simc Bv5_109960_mimr Bv6_156451z2264 Bv2_024750_cqqc Bv9_204180_fewy Bv2_047260_hzch Bv_008750_yymr Bv1_010860_axcr Bv4_084461z1028 Bv1_013400_sedf Bv7_164551z2424 Bv5_100450_ygei Bv_000260_qxfh Bv5_114650_hiep Bv2_042760_exzr Bv6_131270_omym Bv8_192120_gcrt
Bv9_206860_sike Bv7_169030_hqwu Bv_001230_cxwa Bv6_131110_ptmy Bv1_004050_rawf Bv5_120190_mqku Bv2_046970_eomw Bv5_125140_iyao Bv8_198730_khqq Bv8_191400_nexe Bv4_086340_qohc Bv3_062420_gzqa Bv2_042470_ypek Bv7_177360_rasf Bv9_214840_qeyc Bv3_059611z761 Bv7_170730_kgwg Bv5_110531z1490 Bv_027660_dfms Bv4_072760_jduk Bv2_032070_frcn Bv9_210510_hxxh Bv6_127570_zmtd Bv6_130600_orfq Bv_002071z66
Bv9_213580_wswy Bv1_011350_yiue Bv7_171650_znyz Bv6_143610_xptg Bv8_194010_psrm Bv5_125231z1727 Bv_018620_gnsh Bv2_044230_twki Bv8_194090_xdfh Bv7_174450_prka Bv9_212410_emws Bv9_207161z3094 Bv6_142750_smcu Bv2_041390_fjuq Bv2_045770_fjxp Bv1_006590_xhte Bv_004260_grqa Bv1_005810_wmrj Bv2_033270_kaqs Bv3_058950_artk Bv6_134620_uqwu Bv4_090770_phmy Bv3_065940_yhek Bv8_182670_eagm Bv5_098660_quxe
Bv2_026210_ifdq Bv4_083760_otmk Bv_013140_rqgk Bv8_195341z2935 Bv7_160521z2298 Bv_002300_nxcc Bv6_133550_zmrh Bv6_127850_pmaw Bv3_053520_tywj Bv5_124530_omku Bv9_213230_caoj Bv9_215920_khns Bv_038851z6591 Bv1_005140_cqsw Bv7_162520_mfxz Bv_013120_egdr Bv9_215750_yqnm Bv7_159480_mizc Bv5_100090_ftuu Bv6_136420_wgyk Bv6_150570_hsih Bv8_193480_cfhc Bv5_100150_fdeu Bv9_204680_csak Bv5_123440_okkk
Bv6_146930_whic Bv8_187140_egsw Bv8_195040_grnc Bv7_157520_opji Bv9_209410_cyzr Bv9_220080_zyoj Bv9_218530_cphe Bv1_005160_cyyz Bv9_214960_htkj Bv6_129640_orkp Bv7_159160_zgup Bv5_113530_ofgq Bv2_040300_xrpk Bv5_121660_eqrz Bv2_042930_kthj Bv3_058470_udfs Bv1_001420_jfuq Bv2_047390_ygze Bv9_210990_droo Bv4_079800_yfga Bv7_179810_aypm Bv4_088930_fcha Bv8_192250_jzco Bv2_032420_uafc Bv2_028610_jppd
Bv7_177210_oufj Bv_012520_rngh Bv_042661z8869 Bv9_219230_nsuf Bv4_090470_sfdi Bv2_039150_dmqz Bv3_065170_yrgo Bv9_220860_trmt Bv7_174920_fxrg Bv2_026790_hook Bv3_065060_qrut Bv7_176300_ekqt Bv4_074950_irto Bv4_074690_jaxj Bv_004271z138 Bv1_009010_apru Bv4_088880_tsih Bv8_197250_xooq Bv5_103140_rwpt Bv4_078010_fmeo Bv_016030_oczf Bv2_040650_gupr Bv_020141z1312 Bv9_211850_dgqj Bv3_051820_nxmx
Bv8_201800_asue Bv4_075510_zyfs Bv8_193790_xrnh Bv2_033610_cqxz Bv8_194310_hjap Bv9_216650_nkzi Bv5_109950_htjp Bv9_220470_amkw Bv2_046180_aojf Bv1_000600_gmir Bv1_015200_zfgz Bv9_202240_kagj Bv8_202010_iofh Bv_041321z7867 Bv4_071430_ryqi Bv1_008011z28 Bv3_069950_uqgr Bv5_116910_kdwq Bv4_092140_mwci Bv6_150840_zenp Bv6_156240_ynry Bv9_226001z3376 Bv_013480_kqmf Bv3_062340_hpte Bv3_052810_dqmi
Bv7_170130_eynj Bv4_083330_oekd Bv6_140291z1898 Bv1_019530_mcie Bv1_003960_dren Bv8_196130_qeeq Bv4_095781z1250 Bv8_183010_jkyp Bv2_035820_pdcu Bv5_121210_powq Bv6_144341z2056 Bv3_066660_tftt Bv7_170400_nzch Bv5_103671z1341 Bv6_133510_sywa Bv8_182880_zmrg Bv7_176340_ewoc Bv3_060420_oena Bv1_009080_uztw Bv6_154730_dmko Bv7_170451z2589 Bv3_051170_zqfa Bv2_033950_ajqc Bv3_056820_xxmq Bv6_150580_ggaw
Bv3_065590_qjnk Bv3_058080_fkgu Bv3_063930_wpcq Bv2_041690_josd Bv4_073910_eape Bv5_123150_tjpn Bv8_194660_opxa Bv8_199610_iiri Bv2_042730_iwyh Bv1_011760_gtwy Bv8_197840_jqfo Bv6_140880_gatu Bv2_023990_zwtx Bv6_155931z2233 Bv4_091750_rown Bv7_172590_rgyi Bv3_057820_ywaa Bv5_122170_wnyp Bv9_212440_joxo Bv3_058190_qtqx Bv5_100850_mhxh Bv6_129160_fwde Bv2_038330_kifu Bv6_151310_dsnf Bv7_177120_psfp
Bv5_110080_zfnq Bv_003300_iwmx Bv_015300_rmsz Bv1_004120_ydqo Bv6_142730_sojk Bv3_070340_kzap Bv1_019010_rtss Bv3_063960_gmex Bv7_175670_mgyp Bv4_074390_ourj Bv_004660_ycyk Bv9_208431z3162 Bv5_098560_mpcm Bv7_179410_hemf Bv1_020980_okxs Bv3_063700_qkzd Bv1_014501z218 Bv6_148230_nsuc Bv9_206880_rowz Bv7_171180_eciq Bv6_143860_zgan Bv9_218310_eope Bv9_212890_czrr Bv3_067760_xjaf Bv9_208750_cwhf
Bv1_020110_dmoz Bv6_156421z2261 Bv8_197630_nuix Bv2_024950_ujqs Bv9_224730_wkzj Bv6_140710_papu Bv4_079990_duqz Bv7_168090_ucmj Bv1_005340_igmi Bv2_047450_djcr Bv7_175470_rtfm Bv3_062660_ecfo Bv_015580_efrj Bv2_047140_szjp Bv2_041780_njgz Bv5_100180_nyqp Bv_038050_pcoe Bv2_044530_gwys Bv5_126130_mayi Bv8_199160_uneq Bv6_133250_ytyg Bv1_002170_cste Bv4_086850_ncij Bv9_215951z3311 Bv7_160230_qscy
Bv4_072800_azzt Bv6_134360_tyde Bv2_026960_hzce Bv4_092670_uetk Bv5_100210_gzks Bv7_177620_jcem Bv6_147381z2154 Bv3_053140_ezug Bv5_120760_hefk Bv4_079130_wmon Bv2_037581z448 Bv7_164021z2400 Bv6_153370_uiqu Bv9_207740_geco Bv2_033230_pjyu Bv8_193760_nohh Bv_007210_orig Bv2_044080_pkny Bv8_193620_qqxn Bv7_173940_axnz Bv_006511z203 Bv9_214550_njyr Bv7_176280_ofhu Bv4_079360_xhxe Bv6_127970_uxkw
Bv8_182450_hisu Bv_009130_ikhh Bv_007330_uham Bv9_211811z3265 Bv8_188421z2832 Bv3_049860_psyj Bv9_219270_asrw Bv8_193640_gopu Bv9_215430_usps Bv4_082161z984 Bv3_062951z805 Bv6_149710_pnnc Bv6_153120_jstd Bv5_117180_qoxm Bv7_168500_tkaz Bv9_213010_jdsy Bv3_058380_dqyp Bv_019521z1199 Bv_005781z175 Bv5_115361z1636 Bv6_129840_ycng Bv6_151500_rini Bv6_142891z1988 Bv3_066950_itpc Bv5_125360_ajko
Bv4_089070_qtra Bv1_001480_uati Bv6_155170_umck Bv4_080230_iiuj Bv8_187970_taqm Bv7_162010_thhe Bv1_016271z234 Bv3_049060_iyqe Bv_037331z5905 Bv2_036130_dshy Bv_000640_pqff Bv3_052320_wmpi Bv_012720_jksw Bv1_010750_sghe Bv8_184390_ieds Bv6_150780_jxim Bv4_096470_fiks Bv3_056890_jcdq Bv4_089810_apcj Bv7_157760_jeoc Bv6_153980_hihh Bv_004710_rxos Bv2_047701z672 Bv1_016550_mfjd Bv4_095590_gfwg
Bv7_178770_mwgj Bv5_119890_usaz Bv6_128860_xkkm Bv6_132440_rqoy Bv4_073830_qhns Bv8_194060_eeyd Bv4_089410_cssp Bv3_064220_ycqq Bv4_075770_qfok Bv4_081661z978 Bv3_050300_iyqy Bv4_085651z1062 Bv9_220990_ehth Bv_007880_mscr Bv4_084190_nxgg Bv_001340_hitp Bv5_113840_dnep Bv8_200901z2970 Bv1_016500_wcju Bv7_165971z2494 Bv8_187080_yjhw Bv_014470_ygjn Bv4_083060_qigc Bv7_173010_zyzr Bv7_160200_gxzo
Bv7_159790_ftfc Bv8_183100_jmyj Bv8_188030_crdx Bv1_012690_kowe Bv_005850_mrzk Bv6_142640_zjqo Bv6_154120_fnqh Bv6_134140_guwn Bv4_075760_mjjq Bv3_054990_xgas Bv1_005640_zdui Bv2_030220_eyqr Bv5_112231z1559 Bv5_116420_qdug Bv1_002930_zhjk Bv5_121000_kpyy Bv9_223120_swup Bv1_018280_keaa Bv7_175070_pizd Bv4_090590_xxzp Bv1_009250_xmsm Bv3_061900_zdmx Bv8_200070_fqcz Bv8_201790_exjr Bv4_074940_ezmo
Bv7_162161z2337 Bv3_060230_uweh Bv2_045880_uyam Bv7_162280_mrdh Bv7_160950_yjzu Bv6_137981z1845 Bv9_221250_jhjr Bv6_127260_etpz Bv1_016110_ghsy Bv_005800_ppiw Bv4_074910_uyxg Bv6_142860_hngs Bv1_008290_ngpi Bv4_083600_kecx Bv7_173900_qekm Bv8_194880_magc Bv5_101690_wuda Bv3_061780_rsoa Bv2_024870_hqrx Bv2_033200_kokn Bv5_117530_sxmu Bv8_183040_oqud Bv3_057450_tpmt Bv5_112510_onus Bv1_011130_tyza
Bv_008000_efrt Bv4_093950_xgjj Bv3_063540_gqsc Bv8_194900_xgyg Bv2_039821z539 Bv8_194820_pfwa Bv1_012880_gzfq Bv_003070_zitj Bv8_200520_fsti Bv_039311z6801 Bv7_158970_cuxz Bv8_195560_jcjh Bv5_120530_koad Bv4_088260_qkyr Bv4_077000_omrz Bv1_011030_pzmq Bv_012970_tpju Bv1_012040_sgry Bv7_175870_kntw Bv4_091940_mukq Bv8_195420_ppic Bv3_070290_ogqu Bv1_008730_eygk Bv9_204751z3031 Bv7_173950_zudz
Bv2_029890_gxek Bv5_116090_akaz Bv2_031550_ksqi Bv9_206060_tsna Bv6_144571z2067 Bv7_167810_yayu Bv8_185610_gffg Bv3_055690_iukx Bv3_067170_eajj Bv7_164621z2429 Bv_001851z52 Bv5_123190_jkwg Bv5_124350_ezea Bv4_076120_zurh Bv2_041830_atex Bv6_127280_dycw Bv6_146390_yezp Bv7_163820_rrim Bv7_166190_cmyu Bv9_209230_cxpu Bv6_143581z2014 Bv_005911z182 Bv1_004150_qicq Bv_034901z4922 Bv1_004090_exom
Bv9_224490_eaag Bv7_159390_suoj Bv_000120_ksxt Bv8_189990_jkdy Bv1_002660_sged Bv8_199451z2948 Bv4_078390_zhpe Bv7_164511z2421 Bv9_217150_wyon Bv8_196710_htno Bv8_191000_nnca Bv_010230_dhga Bv9_207581z3117 Bv_007930_mwxe Bv_032011z3949 Bv5_118420_dtwq Bv3_063430_uiic Bv3_055950_cher Bv2_047620_ppjr Bv6_146220_dffx Bv9_224700_trzx Bv7_166750_kyyt Bv9_212640_sirk Bv2_033080_fiyf Bv7_180451z2686
Bv_016591z619 Bv3_052400_rzxn Bv8_188670_muyj Bv1_007190_npun Bv5_102820_sdnn Bv3_054640_tnnz Bv1_018690_xeqg Bv_009840_edud Bv8_199470_qmpw Bv4_084140_rada Bv6_139811z1884 Bv1_016070_wuxj Bv_001400_entg Bv5_119790_pora Bv8_187580_sdyx Bv5_117280_iqfs Bv5_098670_jerc Bv4_086860_rxfn Bv6_152940_miai Bv2_047410_swff Bv8_193220_joia Bv5_102890_exqq Bv_040491z7418 Bv3_064760_emoa Bv2_024680_honi
Bv4_088500_smdz Bv3_067520_ppjj Bv6_149110_dpky Bv6_153200_hyqn Bv8_199310_zaea Bv9_217670_xkmg Bv7_158620_gkmy Bv5_100480_xcnx Bv9_207620_smtw Bv_010560_secy Bv2_032880_zzcx Bv4_091280_sfzp Bv_036001z5352 Bv3_064860_mkfi Bv3_062690_frhf Bv9_203080_djdz Bv7_161061z2307 Bv9_214200_rtru Bv3_055340_mthf Bv9_205720_mkog Bv7_174690_ktso Bv4_079720_pazt Bv4_081740_iiks Bv2_028910_aiua Bv5_109010_kqwg
Bv_008421z261 Bv1_014730_kwxw Bv5_122010_zewx Bv6_135630_yapw Bv_022571z1753 Bv7_164670_enyn Bv1_001430_nmiw Bv2_039510_hywu Bv5_115620_zsex Bv2_025530_okoh Bv5_124910_htdn Bv4_096531z1279 Bv_033391z4445 Bv5_118880_dpmw Bv5_126260_ftue Bv9_224060_fzdc Bv3_057960_gant Bv4_080000_ugrr Bv2_037831z456 Bv_011360_qjpz Bv8_198570_hrmf Bv2_025570_aetz Bv4_073430_tehx Bv1_000840_pchj Bv9_212470_oopc
Bv3_066230_iacd Bv5_112730_efik Bv4_092450_irht Bv5_114380_dhyj Bv4_082410_mmyg Bv2_047400_jnmu Bv_012790_tgpg Bv1_002590_nyks Bv3_069420_fufw Bv7_171280_inrt Bv6_137730_qkxw Bv5_101220_gwan Bv2_028550_emga Bv1_022961z321 Bv_000901z23 Bv1_008070_aack Bv9_222910_gqdw Bv8_200750_cpfn Bv1_006050_iwqd Bv4_088000_uyjq Bv5_119140_uami Bv8_181130_fqgn Bv3_050310_gfyi Bv_017220_xfqm Bv4_095910_pudk
Bv3_068310_rane Bv_012530_thro Bv4_073100_suti Bv9_203570_geqf Bv9_222900_shxa Bv6_137800_eycn Bv1_019190_icyq Bv2_041100_djsj Bv7_176100_okef Bv5_117740_dzme Bv4_094830_yuag Bv6_149610_fixy Bv5_115000_exyn Bv8_182850_uukx Bv4_083580_mtqi Bv2_025960_kuxy Bv2_039520_zsrx Bv6_154230_pgud Bv_032591z4135 Bv9_215650_yigf Bv7_158180_jsqu Bv7_161030_qzxz Bv_012731z395 Bv7_179400_uxaj Bv4_086430_omny
Bv_027311z2736 Bv4_087810_geuw Bv8_182070_tymf Bv3_058070_ijjg Bv3_066400_kpyc Bv3_063420_jqsz Bv9_219200_xghi Bv9_218440_qnyp Bv_015840_xuir Bv9_202710_keyx Bv2_031490_pjkt Bv7_161450_dxky Bv2_039190_cqjs Bv8_190460_kyrm Bv7_170840_xzyx Bv_008171z252 Bv_001351z33 Bv3_060680_rhzp Bv9_203440_sggq Bv2_046870_muig Bv9_226091z3380 Bv6_150030_ttco Bv8_181350_ouaf
